One subsystem of EMBL GEMs Mucilaginibacter paludis DSM 18603, a genome-scale metabolic model of Mucilaginibacter paludis DSM 18603: 6 reactions and 4 genes.
The model file names no subsystems; reactions are grouped by the subsystem or pathway that their identifiers have in BiGG, VMH, KEGG or MetaCyc, so a group may be only a fragment of its pathway.

1. Alpha-glucuronidase, de-branching xylan
   H2O + Xylan (4 backbone units, 1 glcur side chain) ⇌ D-Glucuronate + Xylotetraose  (cytosol)
   Genes: WP_008505026.1

2. Exo-xylosidase
   3 H2O + Xylotetraose ⇌ 4 D-Xylose  (cytosol)
   Genes: WP_008505882.1 or WP_008510463.1

3. Exo-xylosidase
   2 H2O + Xylotriose ⇌ 3 D-Xylose  (cytosol)
   Genes: WP_008505882.1 or WP_008510463.1

4. Exo-xylosidase
   H2O + Xylobiose ⇌ 2 D-Xylose  (cytosol)
   Genes: WP_008505882.1 or WP_008510463.1

5. Xylanase (endo-acting) (extracellular)
   H2O + Xylan (12 backbone units, 3 glcur side chain) → Xylan (4 backbone units, 1 glcur side chain) + Xylan (8 backbone units, 2 glcur side chain)  (extracellular space)
   Genes: WP_008505015.1

6. Xylanase (endo-acting) (extracellular)
   H2O + Xylan (8 backbone units, 2 glcur side chain) → 2 Xylan (4 backbone units, 1 glcur side chain)  (extracellular space)
   Genes: WP_008505015.1

Subsystem: Xylan Metabolism